TRNA-queuosine biosynthesis in Alteripontixanthobacter maritimus

Class: tRNA modification. Proteins placed by automatic annotation (unreviewed entries).

Member: preQ1 synthase (EC 1.7.1.13). Genes: queF (HME9302_00561, A0A369Q3P8)
  7-aminomethyl-7-carbaguanine + 2 NADP(+) = 7-cyano-7-carbaguanine + 2 NADPH + 3 H(+) [RHEA:13409]
Member: tRNA-guanosine(34) preQ1 transglycosylase (EC 2.4.2.29). Genes: tgt (HME9302_01055, A0A369QAB6)
  7-aminomethyl-7-carbaguanine + guanosine(34) in tRNA = 7-aminomethyl-7-carbaguanosine(34) in tRNA + guanine [RHEA:24104]
Member: S-adenosylmethionine:tRNA ribosyltransferase-isomerase (EC 2.4.99.17). Genes: queA (HME9302_01051, A0A369Q8H7)
  7-aminomethyl-7-carbaguanosine(34) in tRNA + S-adenosyl-L-methionine = epoxyqueuosine(34) in tRNA + adenine + L-methionine + 2 H(+) [RHEA:32155]
Member: epoxyqueuosine reductase (EC 1.17.99.6). Genes: queG (HME9302_02476, A0A369QCF6)
  epoxyqueuosine(34) in tRNA + AH2 = queuosine(34) in tRNA + A + H2O [RHEA:32159]
